MapMan bin: Cell wall organisation > hemicellulose > xyloglucan > modification and degradation > xyloglucan endotransglucosylase/hydrolase
Species: Gossypium hirsutum
Database: MapMan bin assignment (PLAZA 5.0)
Identifier: 21.2.1.2.6
Parent bin: Cell wall organisation > hemicellulose > xyloglucan > modification and degradation

Genes assigned to this bin (13):
Gohir.A05G106800, Gohir.D09G141500, Gohir.D03G138900, Gohir.A09G145400, Gohir.D05G106900, Gohir.D04G110000, Gohir.D08G217700, Gohir.A03G029600, Gohir.D01G130350, Gohir.A04G071300, Gohir.A08G200500, Gohir.D11G342900, Gohir.A11G323800
